Methylglyoxal Metabolism in Dokdonia donghaensis DSW 1
Subsystem of EMBL GEMs Dokdonia donghaensis DSW 1, a genome-scale metabolic model of Dokdonia donghaensis DSW 1. It holds 4 reactions and 3 genes.
The model file names no subsystems; reactions are grouped by the subsystem or pathway that their identifiers have in BiGG, VMH, KEGG or MetaCyc, so a group may be only a fragment of its pathway.

1. Hydroxyacylglutathione hydrolase, EC 3.1.2.6
   H2O + (R)-S-Lactoylglutathione -> Reduced glutathione + H+ + D-Lactate  (cytosol)
   Genes: WP_035329060.1

2. Lacaldehyde reductase (R-propane-1,2-diol forming), EC 1.1.1.77
   H+ + D-Lactaldehyde + Nicotinamide adenine dinucleotide - reduced <-> (R)-Propane-1,2-diol + Nicotinamide adenine dinucleotide  (cytosol)

3. Methylglyoxal synthase, EC 4.2.3.3
   Dihydroxyacetone phosphate -> Methylglyoxal + Phosphate  (cytosol)
   Genes: none (spontaneous)

4. Aldose reductase (methylglyoxal), EC 1.1.1.-
   H+ + Methylglyoxal + Nicotinamide adenine dinucleotide phosphate - reduced -> Acetol + Nicotinamide adenine dinucleotide phosphate  (cytosol)
   Genes: WP_035325915.1 or WP_035326614.1

Genes: WP_035325915.1, WP_035326614.1, WP_035329060.1